A KEGG organism pathway
Organism: Enterobacteriaceae bacterium S05 (Prokaryotes > Bacteria > Enterobacteria > unclassified Enterobacteriaceae)
Projected from a reference pathway through KEGG orthologs, so not all of it need apply to this organism.

Reaction sequence 1:
(1) Pyruvate => (S)-2-Acetolactate. (S)-2-Acetolactate + CO2 <=> 2 Pyruvate (R00226, EC 2.2.1.6). Catalysed by acetolactate synthase I/II/III large subunit: alsS (CUC76_00715), CUC76_11230, CUC76_14770, ilvB (CUC76_15745), CUC76_19490, CUC76_21595; acetolactate synthase I/III small subunit: CUC76_11225, CUC76_15750; acetolactate synthase II small subunit: CUC76_14765.
(2) (S)-2-Acetolactate <=> 3-Hydroxy-3-methyl-2-oxobutanoic acid (R05071, EC 1.1.1.86). Catalysed by ketol-acid reductoisomerase: CUC76_14740.
(3) 3-Hydroxy-3-methyl-2-oxobutanoic acid <=> (R)-2,3-Dihydroxy-3-methylbutanoate. (R)-2,3-Dihydroxy-3-methylbutanoate + NADP+ <=> 3-Hydroxy-3-methyl-2-oxobutanoic acid + NADPH + H+ (R04440, EC 1.1.1.86). Catalysed by ketol-acid reductoisomerase: CUC76_14740.
* Alternative to steps 2-3: (S)-2-Acetolactate => (R)-2,3-Dihydroxy-3-methylbutanoate. (R)-2,3-Dihydroxy-3-methylbutanoate + NADP+ <=> (S)-2-Acetolactate + NADPH + H+ (R04439, EC 1.1.1.86). Catalysed by ketol-acid reductoisomerase: CUC76_14740.
(4) (R)-2,3-Dihydroxy-3-methylbutanoate => 3-Methyl-2-oxobutanoic acid. (R)-2,3-Dihydroxy-3-methylbutanoate <=> 3-Methyl-2-oxobutanoic acid + H2O (R04441, EC 4.2.1.9). Catalysed by dihydroxy-acid dehydratase: CUC76_14755.
(5) 3-Methyl-2-oxobutanoic acid => L-Valine. L-Valine + 2-Oxoglutarate <=> 3-Methyl-2-oxobutanoic acid + L-Glutamate (R01214, EC 2.6.1.42). Catalysed by branched-chain amino acid aminotransferase: CUC76_14760.
(6) New starting compound: 2-Oxobutanoate => (S)-2-Aceto-2-hydroxybutanoate. Pyruvate + 2-Oxobutanoate <=> (S)-2-Aceto-2-hydroxybutanoate + CO2 (R08648, EC 2.2.1.6). Catalysed by acetolactate synthase I/II/III large subunit: alsS, CUC76_11230, CUC76_14770, ilvB, CUC76_19490, CUC76_21595; acetolactate synthase I/III small subunit: CUC76_11225, CUC76_15750; acetolactate synthase II small subunit: CUC76_14765.
(7) (S)-2-Aceto-2-hydroxybutanoate <=> (R)-3-Hydroxy-3-methyl-2-oxopentanoate (R05069, EC 1.1.1.86). Catalysed by ketol-acid reductoisomerase: CUC76_14740.
(8) (R)-3-Hydroxy-3-methyl-2-oxopentanoate <=> (R)-2,3-Dihydroxy-3-methylpentanoate. (R)-2,3-Dihydroxy-3-methylpentanoate + NADP+ <=> (R)-3-Hydroxy-3-methyl-2-oxopentanoate + NADPH + H+ (R05068, EC 1.1.1.86). Catalysed by ketol-acid reductoisomerase: CUC76_14740.
(9) (R)-2,3-Dihydroxy-3-methylpentanoate => (S)-3-Methyl-2-oxopentanoic acid. (R)-2,3-Dihydroxy-3-methylpentanoate <=> (S)-3-Methyl-2-oxopentanoic acid + H2O (R05070, EC 4.2.1.9). Catalysed by dihydroxy-acid dehydratase: CUC76_14755.
(10) (S)-3-Methyl-2-oxopentanoic acid => L-Isoleucine. L-Isoleucine + 2-Oxoglutarate <=> (S)-3-Methyl-2-oxopentanoic acid + L-Glutamate (R02199, EC 2.6.1.42). Catalysed by branched-chain amino acid aminotransferase: CUC76_14760.

Reaction sequence 2:
(1) 3-Methyl-2-oxobutanoic acid + Acetyl-CoA => alpha-Isopropylmalate. alpha-Isopropylmalate + CoA <=> Acetyl-CoA + 3-Methyl-2-oxobutanoic acid + H2O (R01213, EC 2.3.3.13). Catalysed by 2-isopropylmalate synthase: CUC76_11255, leuA (CUC76_21225).
(2) alpha-Isopropylmalate <=> (2R,3S)-3-Isopropylmalate. alpha-Isopropylmalate <=> 2-Isopropylmaleate + H2O (R03968, EC 4.2.1.33). Catalysed by 3-isopropylmalate/(R)-2-methylmalate dehydratase large subunit: leuC (CUC76_11265); 3-isopropylmalate/(R)-2-methylmalate dehydratase small subunit: leuD (CUC76_11270). Then: (2R,3S)-3-Isopropylmalate <=> 2-Isopropylmaleate + H2O (R04001, EC 4.2.1.33). Catalysed by 3-isopropylmalate/(R)-2-methylmalate dehydratase large subunit: leuC; 3-isopropylmalate/(R)-2-methylmalate dehydratase small subunit: leuD.
(3) (2R,3S)-3-Isopropylmalate => 4-Methyl-2-oxopentanoate. (2R,3S)-3-Isopropylmalate + NAD+ <=> (2S)-2-Isopropyl-3-oxosuccinate + NADH + H+ (R04426, EC 1.1.1.85). Catalysed by 3-isopropylmalate dehydrogenase: leuB (CUC76_11260). Then: 4-Methyl-2-oxopentanoate + CO2 <=> (2S)-2-Isopropyl-3-oxosuccinate (R01652). Non-enzymatic.

Reaction sequence 3 (genes listed for only part of it):
(1) Pyruvate => (R)-2-Methylmalate. Reaction R07399. No gene is listed for this step.
(2) (R)-2-Methylmalate => 2-Methylmaleate. (R)-2-Methylmalate <=> 2-Methylmaleate + H2O (R03896, EC 4.2.1.35). Catalysed by 3-isopropylmalate/(R)-2-methylmalate dehydratase large subunit: leuC; 3-isopropylmalate/(R)-2-methylmalate dehydratase small subunit: leuD.
(3) 2-Methylmaleate => D-erythro-3-Methylmalate. 2-Methylmaleate + H2O <=> D-erythro-3-Methylmalate (R03898, EC 4.2.1.35). Catalysed by 3-isopropylmalate/(R)-2-methylmalate dehydratase large subunit: leuC; 3-isopropylmalate/(R)-2-methylmalate dehydratase small subunit: leuD.
(4) D-erythro-3-Methylmalate => 2-Oxobutanoate. 2-Oxobutanoate + CO2 + NADH + H+ <=> D-erythro-3-Methylmalate + NAD+ (R00994, EC 1.1.1.85). Catalysed by 3-isopropylmalate dehydrogenase: leuB.

Further reactions:
* L-Threonine => 2-Oxobutanoate. L-Threonine <=> 2-Oxobutanoate + Ammonia (R00996, EC 4.3.1.19). Catalysed by threonine dehydratase: CUC76_25135.
* 3-Methyl-2-oxobutanoic acid <=> L-Valine. L-Valine + Pyruvate <=> 3-Methyl-2-oxobutanoic acid + L-Alanine (R01215, EC 2.6.1.66). Catalysed by valine--pyruvate aminotransferase: CUC76_16460; alanine-synthesizing transaminase: CUC76_22965.
* L-Leucine <=> 4-Methyl-2-oxopentanoate. L-Leucine + 2-Oxoglutarate <=> 4-Methyl-2-oxopentanoate + L-Glutamate (R01090, EC 2.6.1.42). Catalysed by branched-chain amino acid aminotransferase: CUC76_14760.

Compounds on the reference map, across all species:
Pyruvate; Acetyl-CoA; 2-Oxobutanoate; L-Leucine; 3-Methyl-2-oxobutanoic acid; L-Valine; L-Threonine; 4-Methyl-2-oxopentanoate; L-Isoleucine; (S)-3-Methyl-2-oxopentanoic acid; 2-Methylmaleate; alpha-Isopropylmalate; (R)-2-Methylmalate; 2-Isopropylmaleate; 3-Hydroxy-3-methyl-2-oxobutanoic acid; (2S)-2-Isopropyl-3-oxosuccinate; (R)-2,3-Dihydroxy-3-methylbutanoate; (2R,3S)-3-Isopropylmalate; (S)-2-Aceto-2-hydroxybutanoate; (R)-2,3-Dihydroxy-3-methylpentanoate; (S)-2-Acetolactate; D-erythro-3-Methylmalate; (R)-3-Hydroxy-3-methyl-2-oxopentanoate

Name of this pathway: Valine, leucine and isoleucine biosynthesis - Enterobacteriaceae bacterium S05
KEGG pathway ebu00290
Class: Metabolism > Amino acid metabolism

Modules complete in this genome:
* Valine/isoleucine biosynthesis, pyruvate => valine / 2-oxobutanoate => isoleucine (M00019)
* Isoleucine biosynthesis, threonine => 2-oxobutanoate => isoleucine (M00570)
* Leucine biosynthesis, 2-oxoisovalerate => 2-oxoisocaproate (M00432)

Related pathways:
* Glycine, serine and threonine metabolism; Valine, leucine and isoleucine degradation; Pyruvate metabolism
